A KEGG organism pathway
Organism: Blastomonas sp. RAC04 (Prokaryotes > Bacteria > Alphaproteobacteria > Blastomonas)
Derived from the reference map by orthology, which does not show that the pathway is active here.

Reaction sequence 1
(1) L-Glutamate => gamma-L-Glutamyl-L-cysteine. ATP + L-Glutamate + L-Cysteine <=> ADP + Orthophosphate + gamma-L-Glutamyl-L-cysteine (R00894, EC 6.3.2.2). Catalysed by glutamate---cysteine ligase: BSY18_1875.
(2) gamma-L-Glutamyl-L-cysteine => Glutathione. ATP + gamma-L-Glutamyl-L-cysteine + Glycine <=> ADP + Orthophosphate + Glutathione (R00497, EC 6.3.2.3). Catalysed by glutathione synthase: gshB (BSY18_1162).

Further reactions
- 5-Oxoproline => L-Glutamate. ATP + 5-Oxoproline + 2 H2O <=> ADP + Orthophosphate + L-Glutamate (R00251, EC 3.5.2.9). Catalysed by 5-oxoprolinase (ATP-hydrolysing) subunit A: BSY18_15; 5-oxoprolinase (ATP-hydrolysing) subunit B: BSY18_14; 5-oxoprolinase (ATP-hydrolysing) subunit C: BSY18_13.
- NADPH + Glutathione disulfide => NADP+ + Glutathione. 2 Glutathione + NADP+ <=> Glutathione disulfide + NADPH + H+ (R00115, EC 1.8.1.7). Catalysed by glutathione reductase (NADPH): gor (BSY18_1003).
- Glutathione => Cys-Gly + L-Glutamate. Glutathione + H2O <=> Cys-Gly + L-Glutamate (R00494, EC 3.4.19.13). Catalysed by gamma-glutamyltranspeptidase / glutathione hydrolase: ggt (BSY18_3147).
- Cys-Gly => Glycine + L-Cysteine. Cys-Gly + H2O <=> L-Cysteine + Glycine (R00899, EC 3.4.11.1, 3.4.11.2). Catalysed by leucyl aminopeptidase: BSY18_2017, BSY18_692, BSY18_963; aminopeptidase N: pepN (BSY18_2617).
- Glutathione + L-Amino acid => (5-L-Glutamyl)-L-amino acid + Cys-Gly. Glutathione + L-Amino acid <=> Cys-Gly + (5-L-Glutamyl)-L-amino acid (R01262, EC 2.3.2.2). Catalysed by gamma-glutamyltranspeptidase / glutathione hydrolase: ggt.
- RX + Glutathione => R-S-Glutathione. RX + Glutathione <=> Halide + R-S-Glutathione (R03522, EC 2.5.1.18). Catalysed by glutathione S-transferase: BSY18_12, BSY18_1290, BSY18_1994, BSY18_2321, BSY18_2654, BSY18_2767, BSY18_2773, BSY18_3227, BSY18_3399, BSY18_3402, BSY18_8.
- R-S-Glutathione => R-S-Cysteinylglycine + L-Glutamate. R-S-Glutathione + H2O <=> R-S-Cysteinylglycine + L-Glutamate (R03916, EC 2.3.2.2). Catalysed by gamma-glutamyltranspeptidase / glutathione hydrolase: ggt.
- R-S-Cysteinylglycine => S-Substituted L-cysteine + Glycine. R-S-Cysteinylglycine + H2O <=> S-Substituted L-cysteine + Glycine (R04951, EC 3.4.11.1, 3.4.11.2). Catalysed by leucyl aminopeptidase: BSY18_2017, BSY18_692, BSY18_963; aminopeptidase N: pepN.
- Glutathione => Glutathione disulfide. 2 Glutathione + ROOH <=> Glutathione disulfide + H2O + ROH (R12578, EC 1.11.1.27). Catalysed by glutaredoxin/glutathione-dependent peroxiredoxin: BSY18_1301.
- NADP+ => NADPH. Isocitrate + NADP+ <=> 2-Oxoglutarate + CO2 + NADPH + H+ (R00267, EC 1.1.1.42). Catalysed by isocitrate dehydrogenase: BSY18_1415.
- NADP+ => NADPH. beta-D-Glucose 6-phosphate + NADP+ <=> D-Glucono-1,5-lactone 6-phosphate + NADPH + H+ (R02736, EC 1.1.1.363, 1.1.1.49). Catalysed by glucose-6-phosphate 1-dehydrogenase: zwf (BSY18_2079).
- L-Ornithine => Putrescine. L-Ornithine <=> Putrescine + CO2 (R00670, EC 4.1.1.17). Catalysed by ornithine decarboxylase: BSY18_981.

The pathway described above: Glutathione metabolism - Blastomonas sp. RAC04
KEGG pathway blas00480
Class: Metabolism > Metabolism of other amino acids

Modules complete in this genome
- Glutathione biosynthesis, glutamate => glutathione (M00118)
